A KEGG organism pathway
Organism: Lottia gigantea (owl limpet) (Eukaryotes > Animals > other Protostomes > Mollusks)
Derived from the reference map by orthology, which does not show that the pathway is active here.

[Reaction sequence 1]
Step 1: (6Z,9Z,12Z,15Z,18Z,21Z)-Tetracosahexaenoyl-CoA => (2E,6Z,9Z,12Z,15Z,18Z,21Z)-Tetracosaheptaenoyl-CoA. (6Z,9Z,12Z,15Z,18Z,21Z)-Tetracosahexaenoyl-CoA + Oxygen <=> (2E,6Z,9Z,12Z,15Z,18Z,21Z)-Tetracosaheptaenoyl-CoA + Hydrogen peroxide (R07934, EC 1.3.3.6). Catalysed by acyl-CoA oxidase: LOTGIDRAFT_105863, LOTGIDRAFT_127454, LOTGIDRAFT_159357, LOTGIDRAFT_212832.
Step 2: (2E,6Z,9Z,12Z,15Z,18Z,21Z)-Tetracosaheptaenoyl-CoA => (3R,6Z,9Z,12Z,15Z,18Z,21Z)-3-Hydroxytetracosahexaenoyl-CoA. (3R,6Z,9Z,12Z,15Z,18Z,21Z)-3-Hydroxytetracosahexaenoyl-CoA <=> (2E,6Z,9Z,12Z,15Z,18Z,21Z)-Tetracosaheptaenoyl-CoA + H2O (R07935, EC 4.2.1.119). Catalysed by (3R)-3-hydroxyacyl-CoA dehydrogenase / 3a,7a,12a-trihydroxy-5b-cholest-24-enoyl-CoA hydratase / enoyl-CoA hydratase 2: LOTGIDRAFT_157973.
Step 3: (3R,6Z,9Z,12Z,15Z,18Z,21Z)-3-Hydroxytetracosahexaenoyl-CoA => (6Z,9Z,12Z,15Z,18Z,21Z)-3-Oxotetracosahexaenoyl-CoA. (3R,6Z,9Z,12Z,15Z,18Z,21Z)-3-Hydroxytetracosahexaenoyl-CoA + NAD+ <=> (6Z,9Z,12Z,15Z,18Z,21Z)-3-Oxotetracosahexaenoyl-CoA + NADH + H+ (R07936, EC 1.1.1.-). Catalysed by (3R)-3-hydroxyacyl-CoA dehydrogenase / 3a,7a,12a-trihydroxy-5b-cholest-24-enoyl-CoA hydratase / enoyl-CoA hydratase 2: LOTGIDRAFT_157973.
Step 4: (6Z,9Z,12Z,15Z,18Z,21Z)-3-Oxotetracosahexaenoyl-CoA => (4Z,7Z,10Z,13Z,16Z,19Z)-Docosahexaenoyl-CoA. (4Z,7Z,10Z,13Z,16Z,19Z)-Docosahexaenoyl-CoA + Acetyl-CoA <=> CoA + (6Z,9Z,12Z,15Z,18Z,21Z)-3-Oxotetracosahexaenoyl-CoA (R07937, EC 2.3.1.16, 2.3.1.176). Catalysed by acetyl-CoA acyltransferase 1: LOTGIDRAFT_134529; sterol carrier protein 2: LOTGIDRAFT_199394, LOTGIDRAFT_208622.
Step 5: New starting compound: (6Z,9Z,12Z,15Z,18Z)-Tetracosapentaenoyl-CoA => (2E,6Z,9Z,12Z,15Z,18Z)-Tetracosahexaenoyl-CoA. (6Z,9Z,12Z,15Z,18Z)-Tetracosapentaenoyl-CoA + Oxygen <=> (2E,6Z,9Z,12Z,15Z,18Z)-Tetracosahexaenoyl-CoA + Hydrogen peroxide (R07950, EC 1.3.3.6). Catalysed by acyl-CoA oxidase: LOTGIDRAFT_105863, LOTGIDRAFT_127454, LOTGIDRAFT_159357, LOTGIDRAFT_212832.
Step 6: (2E,6Z,9Z,12Z,15Z,18Z)-Tetracosahexaenoyl-CoA => (3R,6Z,9Z,12Z,15Z,18Z)-3-Hydroxytetracosapentaenoyl-CoA. (3R,6Z,9Z,12Z,15Z,18Z)-3-Hydroxytetracosapentaenoyl-CoA <=> (2E,6Z,9Z,12Z,15Z,18Z)-Tetracosahexaenoyl-CoA + H2O (R07951, EC 4.2.1.119). Catalysed by (3R)-3-hydroxyacyl-CoA dehydrogenase / 3a,7a,12a-trihydroxy-5b-cholest-24-enoyl-CoA hydratase / enoyl-CoA hydratase 2: LOTGIDRAFT_157973.
Step 7: (3R,6Z,9Z,12Z,15Z,18Z)-3-Hydroxytetracosapentaenoyl-CoA => (6Z,9Z,12Z,15Z,18Z)-3-Oxotetracosapentaenoyl-CoA. (3R,6Z,9Z,12Z,15Z,18Z)-3-Hydroxytetracosapentaenoyl-CoA + NAD+ <=> (6Z,9Z,12Z,15Z,18Z)-3-Oxotetracosapentaenoyl-CoA + NADH + H+ (R07952, EC 1.1.1.-). Catalysed by (3R)-3-hydroxyacyl-CoA dehydrogenase / 3a,7a,12a-trihydroxy-5b-cholest-24-enoyl-CoA hydratase / enoyl-CoA hydratase 2: LOTGIDRAFT_157973.
Step 8: (6Z,9Z,12Z,15Z,18Z)-3-Oxotetracosapentaenoyl-CoA => (4Z,7Z,10Z,13Z,16Z)-Docosapentaenoyl-CoA. (4Z,7Z,10Z,13Z,16Z)-Docosapentaenoyl-CoA + Acetyl-CoA <=> CoA + (6Z,9Z,12Z,15Z,18Z)-3-Oxotetracosapentaenoyl-CoA (R07953, EC 2.3.1.16, 2.3.1.176). Catalysed by acetyl-CoA acyltransferase 1: LOTGIDRAFT_134529; sterol carrier protein 2: LOTGIDRAFT_199394, LOTGIDRAFT_208622.

[Further reactions]
  Palmitoyl-CoA => 3-Oxostearoyl-CoA + CO2 + CoA. Malonyl-CoA + Palmitoyl-CoA <=> 3-Oxostearoyl-CoA + CoA + CO2 (R07758, EC 2.3.1.199). Catalysed by elongation of very long chain fatty acids protein 6: LOTGIDRAFT_155331, LOTGIDRAFT_184049, LOTGIDRAFT_184058, LOTGIDRAFT_210968, LOTGIDRAFT_210971.
  3-Oxostearoyl-CoA + NADPH + H+ => NADP+ + 3-Hydroxyoctadecanoyl-CoA. 3-Oxostearoyl-CoA + NADPH + H+ <=> 3-Hydroxyoctadecanoyl-CoA + NADP+ (R07759, EC 1.1.1.330). Catalysed by 17beta-estradiol 17-dehydrogenase / very-long-chain 3-oxoacyl-CoA reductase: LOTGIDRAFT_134665.
  3-Hydroxyoctadecanoyl-CoA => (2E)-Octadecenoyl-CoA. 3-Hydroxyoctadecanoyl-CoA <=> (2E)-Octadecenoyl-CoA + H2O (R07760, EC 4.2.1.134). Catalysed by very-long-chain (3R)-3-hydroxyacyl-CoA dehydratase: LOTGIDRAFT_120462, LOTGIDRAFT_222938.
  NADPH + H+ + (2E)-Octadecenoyl-CoA => Stearoyl-CoA. (2E)-Octadecenoyl-CoA + NADPH + H+ <=> Stearoyl-CoA + NADP+ (R07761, EC 1.3.1.93). Catalysed by very-long-chain enoyl-CoA reductase: LOTGIDRAFT_232335.
  Linoleoyl-CoA => gamma-Linolenoyl-CoA. Linoleoyl-CoA + 2 Ferrocytochrome b5 + Oxygen + 2 H+ <=> gamma-Linolenoyl-CoA + 2 Ferricytochrome b5 + 2 H2O (R03814, EC 1.14.19.3). Catalysed by acyl-CoA 6-desaturase (Delta-6 desaturase): LOTGIDRAFT_113523, LOTGIDRAFT_143229, LOTGIDRAFT_198790.
  (9Z,12Z,15Z)-Octadecatrienoyl-CoA => (6Z,9Z,12Z,15Z)-Octadecatetraenoyl-CoA. (9Z,12Z,15Z)-Octadecatrienoyl-CoA + 2 Ferrocytochrome b5 + Oxygen + 2 H+ <=> (6Z,9Z,12Z,15Z)-Octadecatetraenoyl-CoA + 2 Ferricytochrome b5 + 2 H2O (R07933, EC 1.14.19.3). Catalysed by acyl-CoA 6-desaturase (Delta-6 desaturase): LOTGIDRAFT_113523, LOTGIDRAFT_143229, LOTGIDRAFT_198790.
  Oleoyl-CoA => (6Z,9Z)-Octadecadienoyl-CoA. Oleoyl-CoA + 2 Ferrocytochrome b5 + Oxygen + 2 H+ <=> (6Z,9Z)-Octadecadienoyl-CoA + 2 Ferricytochrome b5 + 2 H2O (R12167, EC 1.14.19.3). Catalysed by acyl-CoA 6-desaturase (Delta-6 desaturase): LOTGIDRAFT_113523, LOTGIDRAFT_143229, LOTGIDRAFT_198790.
  (9Z,12Z,15Z,18Z,21Z)-Tetracosapentaenoyl-CoA => (6Z,9Z,12Z,15Z,18Z,21Z)-Tetracosahexaenoyl-CoA. (9Z,12Z,15Z,18Z,21Z)-Tetracosapentaenoyl-CoA + 2 Ferrocytochrome b5 + Oxygen + 2 H+ <=> (6Z,9Z,12Z,15Z,18Z,21Z)-Tetracosahexaenoyl-CoA + 2 Ferricytochrome b5 + 2 H2O (R11110, EC 1.14.19.3). Catalysed by acyl-CoA 6-desaturase (Delta-6 desaturase): LOTGIDRAFT_113523, LOTGIDRAFT_143229, LOTGIDRAFT_198790.
  (9Z,12Z,15Z,18Z)-Tetracosatetraenoyl-CoA => (6Z,9Z,12Z,15Z,18Z)-Tetracosapentaenoyl-CoA. (9Z,12Z,15Z,18Z)-Tetracosatetraenoyl-CoA + 2 Ferrocytochrome b5 + Oxygen + 2 H+ <=> (6Z,9Z,12Z,15Z,18Z)-Tetracosapentaenoyl-CoA + 2 Ferricytochrome b5 + 2 H2O (R11111, EC 1.14.19.3). Catalysed by acyl-CoA 6-desaturase (Delta-6 desaturase): LOTGIDRAFT_113523, LOTGIDRAFT_143229, LOTGIDRAFT_198790.
  Icosenoyl-CoA => (8Z,11Z)-Icosadienoyl-CoA. Icosenoyl-CoA + 2 Ferrocytochrome b5 + Oxygen + 2 H+ <=> (8Z,11Z)-Icosadienoyl-CoA + 2 Ferricytochrome b5 + 2 H2O (R12168, EC 1.14.19.3). Catalysed by acyl-CoA 6-desaturase (Delta-6 desaturase): LOTGIDRAFT_113523, LOTGIDRAFT_143229, LOTGIDRAFT_198790.
  (8Z,11Z)-Icosadienoyl-CoA => (5Z,8Z,11Z)-Icosatrienoyl-CoA. (8Z,11Z)-Icosadienoyl-CoA + 2 Ferrocytochrome b5 + Oxygen + 2 H+ <=> (5Z,8Z,11Z)-Icosatrienoyl-CoA + 2 Ferricytochrome b5 + 2 H2O (R12169, EC 1.14.19.44). Catalysed by acyl-CoA (8-3)-desaturase (Delta-5 desaturase): LOTGIDRAFT_170234.
  (11Z,14Z,17Z)-Icosatrienoyl-CoA => (8Z,11Z,14Z,17Z)-Icosatetraenoyl-CoA. (11Z,14Z,17Z)-Icosatrienoyl-CoA + 2 Ferrocytochrome b5 + Oxygen + 2 H+ <=> (8Z,11Z,14Z,17Z)-Icosatetraenoyl-CoA + 2 Ferricytochrome b5 + 2 H2O (R12170, EC 1.14.19.3). Catalysed by acyl-CoA 6-desaturase (Delta-6 desaturase): LOTGIDRAFT_113523, LOTGIDRAFT_143229, LOTGIDRAFT_198790.
  (8Z,11Z,14Z,17Z)-Icosatetraenoyl-CoA => (5Z,8Z,11Z,14Z,17Z)-Icosapentaenoyl-CoA. (8Z,11Z,14Z,17Z)-Icosatetraenoyl-CoA + 2 Ferrocytochrome b5 + Oxygen + 2 H+ <=> (5Z,8Z,11Z,14Z,17Z)-Icosapentaenoyl-CoA + 2 Ferricytochrome b5 + 2 H2O (R11060, EC 1.14.19.44). Catalysed by acyl-CoA (8-3)-desaturase (Delta-5 desaturase): LOTGIDRAFT_170234.
  (11Z,14Z)-Icosadienoyl-CoA => 8,11,14-Eicosatrienoyl-CoA. (11Z,14Z)-Icosadienoyl-CoA + 2 Ferrocytochrome b5 + Oxygen + 2 H+ <=> 8,11,14-Eicosatrienoyl-CoA + 2 Ferricytochrome b5 + 2 H2O (R12171, EC 1.14.19.3). Catalysed by acyl-CoA 6-desaturase (Delta-6 desaturase): LOTGIDRAFT_113523, LOTGIDRAFT_143229, LOTGIDRAFT_198790.
  8,11,14-Eicosatrienoyl-CoA => Arachidonyl-CoA. 8,11,14-Eicosatrienoyl-CoA + 2 Ferrocytochrome b5 + Oxygen + 2 H+ <=> Arachidonyl-CoA + 2 Ferricytochrome b5 + 2 H2O (R11059, EC 1.14.19.44). Catalysed by acyl-CoA (8-3)-desaturase (Delta-5 desaturase): LOTGIDRAFT_170234.
  Palmitoyl-CoA => Sapienoyl-CoA. Palmitoyl-CoA + 2 Ferrocytochrome b5 + Oxygen + 2 H+ <=> Sapienoyl-CoA + 2 Ferricytochrome b5 + 2 H2O (R12172, EC 1.14.19.3). Catalysed by acyl-CoA 6-desaturase (Delta-6 desaturase): LOTGIDRAFT_113523, LOTGIDRAFT_143229, LOTGIDRAFT_198790.

[Other genes on the map]
  LOTGIDRAFT_199086: hypothetical protein [K10205; EC 2.3.1.199]
  LOTGIDRAFT_214031: hypothetical protein [K10249; EC 2.3.1.199]
  LOTGIDRAFT_165788: hypothetical protein [K10250; EC 2.3.1.199]
  LOTGIDRAFT_186121: hypothetical protein [K10250; EC 2.3.1.199]
  LOTGIDRAFT_85833: hypothetical protein [K10250; EC 2.3.1.199]
  LOTGIDRAFT_125734: hypothetical protein [K00659; EC 2.3.1.65, 3.1.2.27, 3.1.2.2]

The pathway described above: Biosynthesis of unsaturated fatty acids - Lottia gigantea (owl limpet)
KEGG pathway lgi01040
Class: Metabolism > Lipid metabolism

[Modules complete in this genome]
  Fatty acid elongation in endoplasmic reticulum (M00415)
  beta-Oxidation, peroxisome, VLCFA (M00861)
